Pathway: Mismatch repair - Staphylococcus pseudintermedius HKU10-03
KEGG pathway ssd03430
Organism: Staphylococcus pseudintermedius HKU10-03 (Prokaryotes > Bacteria > Bacilli > Staphylococcus)
Derived from the reference map by orthology, which does not show that the pathway is active here.
Class: Genetic Information Processing > Replication and repair

DNA mismatch repair (MMR) is a highly conserved biological pathway that plays a key role in maintaining genomic stability. MMR corrects DNA mismatches generated during DNA replication, thereby preventing mutations from becoming permanent in dividing cells. MMR also suppresses homologous recombination and was recently shown to play a role in DNA damage signaling. Defects in MMR are associated with genome-wide instability, predisposition to certain types of cancer including HNPCC, resistance to certain chemotherapeutic agents, and abnormalities in meiosis and sterility in mammalian systems. The Escherichia coli MMR pathway has been extensively studied and is well characterized. In E. coli, the mismatch-activated MutS-MutL-ATP complex licenses MutH to incise the nearest unmethylated GATC sequence. UvrD and an exonuclease generate a gap. This gap is filled by pol III and DNA ligase. The GATC sites are then methylated by Dam. Several human MMR proteins have been identified based on their homology to E. coli MMR proteins. These include human homologs of MutS and MutL. Although E. coli MutS and MutL proteins are homodimers, human MutS and MutL homologs are heterodimers. The role of hemimethylated dGATC sites as a signal for strand discrimination is not conserved from E. coli to human. Human MMR is presumed to be nick-directed in vivo, and is thought to discriminate daughter and template strands using a strand-specific nick.

## Genes
  SPSINT_1028: DNA mismatch repair protein MutS [K03555]
  SPSINT_0845: Recombination inhibitory protein MutS2 [K07456]
  SPSINT_1029: DNA mismatch repair protein MutL [K03572]
  SPSINT_1659: ATP-dependent DNA helicase UvrD/PcrA [K03657; EC 5.6.2.4]
  SPSINT_1220: Exodeoxyribonuclease VII large subunit [K03601; EC 3.1.11.6]
  SPSINT_1219: Exodeoxyribonuclease VII small subunit [K03602; EC 3.1.11.6]
  SPSINT_1400: Single-stranded-DNA-specific exonuclease RecJ [K07462; EC 3.1.-.-]
  SPSINT_0034: Single-stranded DNA-binding protein [K03111]
  SPSINT_0556: Single-stranded DNA-binding protein [K03111]
  SPSINT_1285: Single-stranded DNA-binding protein [K03111]
  SPSINT_1758: Single-stranded DNA-binding protein [K03111]
  SPSINT_1459: DNA polymerase III alpha subunit [K02337; EC 2.7.7.7]
  SPSINT_0992: DNA polymerase III alpha subunit [K03763; EC 2.7.7.7]
  SPSINT_2450: DNA polymerase III beta subunit [K02338; EC 2.7.7.7]
  SPSINT_0140: DNA polymerase III subunits gamma and tau [K02343; EC 2.7.7.7]
  SPSINT_1355: DNA polymerase III delta subunit [K02340; EC 2.7.7.7]
  SPSINT_0147: DNA polymerase III delta prime subunit [K02341; EC 2.7.7.7]
  SPSINT_1646: DNA polymerase III polC-type [K02342; EC 2.7.7.7]
  SPSINT_1658: DNA ligase [K01972; EC 6.5.1.2]
